Urea cycle in Enterobacter lignolyticus SCF1
Subsystem of AGORA2 Enterobacter lignolyticus SCF1, a genome-scale metabolic model of Enterobacter lignolyticus SCF1, version 2.01. It holds 7 reactions and 10 genes.

reaction | equation | compartment | EC | gene rule | PMID
ACGS: N-acetylglutamate synthase | Acetyl-CoA + L-glutamate => N-acetyl-L-glutamate(2-) + CoA + H+ | cytosol | 2.3.1.1 | 701347.4.931_1.peg | -
ACODAr: Acetylornithine deacetylase, reversible | N(2)-acetyl-L-ornithine + H2O <=> Acetate + Ornithine | cytosol | 3.5.1.14, 3.5.1.16 | 701347.4.2603_10.peg or 701347.4.297_14.peg or 701347.4.384_8.peg | -
OCBT: ornithine carbamoyltransferase | Carbamoyl phosphate + Ornithine <=> L-citrulline + H+ + phosphate | cytosol | 2.1.3.3 | 701347.4.3973_21.peg or 701347.4.3978_21.peg | -
ORNDC: Ornithine Decarboxylase | H+ + Ornithine => CO2 + Putrescine | cytosol | 4.1.1.17 | ENTCL_RS15540 or ENTCL_RS03910 | -
SPMS: Spermidine Synthase | S-Adenosylmethioninamine + Putrescine => 5-Methylthioadenosine + H+ + Spermidine | cytosol | 2.5.1.16 | ENTCL_RS18005 | -
AGPR: N-acetyl-g-glutamyl-phosphate reductase | 2-acetamido-5-oxopentanoate + NADP+ + phosphate <=> N-acetyl-L-gamma-glutamyl phosphate(3-) + H+ + NADPH | cytosol | 1.2.1.38 | 701347.4.4361_5.peg | -
G5SADs: L-Glutamate 5-Semialdehyde Dehydratase (Spontaneous) | L-Glutamate 5-semialdehyde => 1-Pyrroline-5-carboxylate + H2O + H+ | cytosol | - | - | -

Genes: 701347.4.931_1.peg, 701347.4.2603_10.peg, 701347.4.297_14.peg, 701347.4.384_8.peg, 701347.4.4361_5.peg, 701347.4.3973_21.peg, 701347.4.3978_21.peg, ENTCL_RS15540, ENTCL_RS03910, ENTCL_RS18005